EMBL GEMs Scytonema hofmannii PCC 7110: Nitrogen metabolism
Organism: Scytonema hofmannii PCC 7110
14 reactions and 17 genes.
The model file names no subsystems; reactions are grouped by the subsystem or pathway that their identifiers have in BiGG, VMH, KEGG or MetaCyc, so a group may be only a fragment of its pathway.

1. Allantoinase, EC 3.5.2.5
   Allantoin + H2O => Allantoate + H+  (cytosol)
   Genes: WP_017742152.1

2. L-glutamate ferredoxin oxidoreductase, EC 1.4.7.1
   2-Oxoglutarate + L-Glutamine + 2 H+ + 2 Reduced ferredoxin => 2 L-Glutamate + 2 Oxidized ferredoxin  (cytosol)
   Genes: WP_017746064.1

3. GLYCL 2, EC 2.1.2.10
   CO2 + 5,10-Methylenetetrahydrofolate + Nicotinamide adenine dinucleotide - reduced + Ammonium => Glycine + Nicotinamide adenine dinucleotide + 5,6,7,8-Tetrahydrofolate  (cytosol)
   Genes: WP_017744994.1

4. Carboxylic acid dissociation
   CO2 + H2O <=> Carbonic acid  (cytosol)
   Genes: WP_017743390.1 or WP_017745234.1

5. Nitrous oxide reductase (nadh), EC 1.7.99.6
   H+ + Nitrous oxide + Nicotinamide adenine dinucleotide - reduced => H2O + Nicotinamide adenine dinucleotide + Nitrogen  (cytosol)

6. Nitrogenase
   16 ATP + 16 H2O + 4 Ferredoxin (reduced form 4:2) + Nitrogen => 16 ADP + 6 H+ + H2 + 2 Ammonium + 16 Phosphate + 4 Ferredoxin (oxidized form 4:2)  (cytosol)
   Genes: WP_017743413.1 and WP_017743428.1 and WP_017743448.1 and WP_017743464.1 and WP_017743465.1 and WP_017743962.1 and WP_026134635.1

7. Nitrate reductase (Menaquinol-8) (periplasm), EC 1.7.99.4
   Menaquinol 8 [cytosol] + Nitrate [periplasm] => Menaquinone 8 [cytosol] + H2O [periplasm] + Nitrite [periplasm]

8. Nitrite Reductase (Ubiquinole-8, periplasm)
   3 Ubiquinol-8 [cytosol] + 2 H+ [periplasm] + Nitrite [periplasm] => 3 Ubiquinone-8 [cytosol] + 2 H2O [periplasm] + Ammonium [periplasm]

9. Nitric oxide dioxygenase, EC 1.14.12.17
   Nicotinamide adenine dinucleotide - reduced + 2 Nitric oxide + 2 O2 => H+ + Nicotinamide adenine dinucleotide + 2 Nitrate  (cytosol)
   Genes: WP_017745790.1

10. Ferredoxin-nitrate reductase, EC 1.7.7.2
   2 H+ + Nitrate + 2 Reduced ferredoxin => H2O + Nitrite + 2 Oxidized ferredoxin  (cytosol)
   Genes: WP_017748017.1

11. Ferredoxin-Nitrite Reductase, EC 1.7.7.1
   8 H+ + Nitrite + 6 Reduced ferredoxin => 2 H2O + Ammonium + 6 Oxidized ferredoxin  (cytosol)
   Genes: WP_017748019.1

12. Nitric oxide dioxygenase, EC 1.14.12.17
   Nicotinamide adenine dinucleotide phosphate - reduced + 2 Nitric oxide + 2 O2 => H+ + Nicotinamide adenine dinucleotide phosphate + 2 Nitrate  (cytosol)
   Genes: WP_017745790.1

13. Nitric Oxide reductase (cytochrome b) periplasmic
   Menaquinol 8 [cytosol] + 2 Nitric oxide [periplasm] => Menaquinone 8 [cytosol] + H2O [periplasm] + Nitrous oxide [periplasm]
   Genes: WP_017744743.1

14. Ureidoglycolate hydrolase, EC 3.5.3.19
   2 H+ + H2O + (-)-Ureidoglycolate => CO2 + Glyoxylate + 2 Ammonium  (cytosol)
   Genes: WP_026134688.1